Generation of precursor metabolites and energy

Organism: Jatropha curcas
Source: Plant Reactome R-JCU-2961031; GO: generation of precursor metabolites and energy (GO:0006091)

Inferred computationally, by protein orthology, from the curated rice pathway; names of forms and residue numbers follow that pathway's proteins.

Parent pathway: Metabolism and regulation
Child pathways:
- Mitochondrial pyruvate metabolism
- TCA cycle (plant)

Members (sub-pathways included) (19): JcCA0068161.10, JcCA0113151.10, JcCA0116171.10, JcCA0116921.10, JcCA0147671.20, JcCA0148831.10, JcCA0149501.10, JcCA0150851.10, JcCA0270701.10, JcCA0309141.10, JcCA0312671.10, JcCB0083791.10, JcCB0198891.10, JcCB0205901.10, JcCB0224951.10, JcCB0370211.10, JcCB0389841.10, JcCB0456011.10, JcCB0543811.10